CMP-3-deoxy-D-manno-octulosonate biosynthesis in Geomonas silvestris

Class: Nucleotide-sugar biosynthesis. Proteins placed by automatic annotation (unreviewed entries).

Sub-pathway: CMP-3-deoxy-D-manno-octulosonate from 3-deoxy-D-manno-octulosonate and CTP
Step 1 of 1: 3-deoxy-manno-octulosonate cytidylyltransferase (EC 2.7.7.38). Genes: kdsB (GMST_16790, A0A6V8MHF6)
  3-deoxy-alpha-D-manno-oct-2-ulosonate + CTP = CMP-3-deoxy-beta-D-manno-octulosonate + diphosphate [RHEA:23448]
